tRNA modification in Turicimonas muris YL45

Genome GCF_016696765.1 (Betaproteobacteria); 33 of 67 orthologous groups present.

- DusA, tRNA-dihydrouridine synthase (COG0042; EC 1.3.1.91): I5Q81_RS00645 (WP_066592404.1, 325 aa), I5Q81_RS04625 (WP_089275754.1, 329 aa), I5Q81_RS11900 (WP_066591475.1, 339 aa)
  (1) 5,6-dihydrouridine(20) in tRNA + NADP(+) = uridine(20) in tRNA + NADPH + H(+). (2) 5,6-dihydrouridine(20) in tRNA + NAD(+) = uridine(20) in tRNA + NADH + H(+)
- MiaA, tRNA A37 N6-isopentenylltransferase MiaA (COG0324; EC 2.5.1.75): I5Q81_RS03620 (WP_236578533.1, 313 aa)
  adenosine(37) in tRNA + dimethylallyl diphosphate = N(6)-dimethylallyladenosine(37) in tRNA + diphosphate
- MiaB, tRNA A37 methylthiotransferase MiaB (COG0621; EC 2.8.4.3): I5Q81_RS04705 (WP_066594084.1, 442 aa), I5Q81_RS12175 (WP_066591626.1, 445 aa)
  N(6)-dimethylallyladenosine(37) in tRNA + (sulfur carrier)-SH + AH2 + 2 S-adenosyl-L-methionine = 2-methylsulfanyl-N(6)-dimethylallyladenosine(37) in tRNA + (sulfur carrier)-H + 5'-deoxyadenosine + L-methionine + A + S-adenosyl-L-homocysteine + 2 H(+)
- TsaB, tRNA A37 threonylcarbamoyladenosine modification protein TsaB (COG1214): I5Q81_RS01520 (WP_066592802.1, 239 aa)
- TsaC, tRNA A37 threonylcarbamoyladenosine synthetase subunit TsaC/SUA5/YrdC (COG0009; EC 2.7.7.87): I5Q81_RS10220 (WP_066590913.1, 331 aa), I5Q81_RS12465 (WP_066591727.1, 207 aa)
  L-threonine + hydrogencarbonate + ATP = L-threonylcarbamoyladenylate + diphosphate + H2O
- TsaD, tRNA A37 threonylcarbamoyltransferase TsaD (COG0533; EC 2.3.1.234): I5Q81_RS10040 (WP_066590865.1, 338 aa)
  L-threonylcarbamoyladenylate + adenosine(37) in tRNA = N(6)-L-threonylcarbamoyladenosine(37) in tRNA + AMP + H(+)
- TsaE, tRNA A37 threonylcarbamoyladenosine biosynthesis protein TsaE (COG0802): I5Q81_RS10150 (WP_066590888.1, 163 aa)
- TcdA, tRNA A37 threonylcarbamoyladenosine dehydratase (COG1179): I5Q81_RS04545 (WP_066594039.1, 265 aa)
- TrmB, tRNA G46 N7-methylase TrmB (COG0220; EC 2.1.1.33): I5Q81_RS08500 (WP_066595332.1, 239 aa)
  guanosine(46) in tRNA + S-adenosyl-L-methionine = N(7)-methylguanosine(46) in tRNA + S-adenosyl-L-homocysteine
- TrmD, tRNA G37 N-methylase TrmD (COG0336; EC 2.1.1.228): I5Q81_RS12755 (WP_066591965.1, 245 aa)
  guanosine(37) in tRNA + S-adenosyl-L-methionine = N(1)-methylguanosine(37) in tRNA + S-adenosyl-L-homocysteine + H(+)
- MnmA, tRNA U34 2-thiouridine synthase MnmA/TrmU, contains the PP-loop ATPase domain (COG0482; EC 2.8.1.13): I5Q81_RS08360 (WP_066595285.1, 359 aa)
  S-sulfanyl-L-cysteinyl-[protein] + uridine(34) in tRNA + AH2 + ATP = 2-thiouridine(34) in tRNA + L-cysteinyl-[protein] + A + AMP + diphosphate + H(+)
- MnmC, tRNA U34 5-methylaminomethyl-2-thiouridine-forming methyltransferase MnmC (COG4121; EC 2.1.1.61): I5Q81_RS08515 (WP_066595338.1, 626 aa)
  5-aminomethyl-2-thiouridine(34) in tRNA + S-adenosyl-L-methionine = 5-methylaminomethyl-2-thiouridine(34) in tRNA + S-adenosyl-L-homocysteine + H(+)
- MnmE, tRNA U34 5-carboxymethylaminomethyl modifying GTPase MnmE/TrmE (COG0486): I5Q81_RS06520 (WP_066594683.1, 459 aa)
- MnmG, tRNA U34 5-carboxymethylaminomethyl modifying enzyme MnmG/GidA (COG0445): I5Q81_RS06525 (WP_066594685.1, 641 aa)
- PcnB, tRNA nucleotidyltransferase/poly(A) polymerase (COG0617; EC 2.7.7.72): I5Q81_RS03525 (WP_066593681.1, 541 aa), I5Q81_RS05255 (WP_084081622.1, 362 aa)
  a tRNA precursor + 2 CTP + ATP = a tRNA with a 3' CCA end + 3 diphosphate
- QueA, S-adenosylmethionine:tRNA-ribosyltransferase-isomerase (queuine synthetase) (COG0809; EC 2.4.99.17): I5Q81_RS02975 (WP_066593420.1, 353 aa)
  7-aminomethyl-7-carbaguanosine(34) in tRNA + S-adenosyl-L-methionine = epoxyqueuosine(34) in tRNA + adenine + L-methionine + 2 H(+)
- QueC, 7-cyano-7-deazaguanine synthase (queuosine biosynthesis) (COG0603; EC 6.3.4.20): I5Q81_RS00960 (WP_066592541.1, 231 aa)
  7-carboxy-7-carbaguanine + NH4(+) + 2 ATP = 7-cyano-7-carbaguanine + 2 AMP + 2 diphosphate + 2 H(+)
- QueFC, NADPH-dependent 7-cyano-7-deazaguanine reductase QueF, C-terminal domain (COG0780; EC 1.7.1.13): I5Q81_RS02050 (WP_066593018.1, 139 aa)
  7-aminomethyl-7-carbaguanine + 2 NADP(+) = 7-cyano-7-carbaguanine + 2 NADPH + 3 H(+)
- SpoU, tRNA G18 (ribose-2'-O)-methylase SpoU (COG0566; EC 2.1.1.34): I5Q81_RS01940 (WP_066592958.1, 263 aa), I5Q81_RS03445 (WP_066593634.1, 246 aa)
  guanosine(18) in tRNA + S-adenosyl-L-methionine = 2'-O-methylguanosine(18) in tRNA + S-adenosyl-L-homocysteine + H(+)
- TadA, tRNA(Arg) A34 adenosine deaminase TadA (COG0590; EC 3.5.4.33): I5Q81_RS01875 (WP_066592922.1, 276 aa)
  adenosine(34) in tRNA + H2O + H(+) = inosine(34) in tRNA + NH4(+)
- RluF, tRNA(Tyr)-35 pseudouridylate synthase RluF (COG1187): I5Q81_RS05890 (WP_066594478.1, 230 aa), I5Q81_RS11860 (WP_084081434.1, 382 aa)
- Tgt, Queuine/archaeosine tRNA-ribosyltransferase (COG0343; EC 2.4.2.29): I5Q81_RS02970 (WP_066593418.1, 377 aa)
  7-aminomethyl-7-carbaguanine + guanosine(34) in tRNA = 7-aminomethyl-7-carbaguanosine(34) in tRNA + guanine
- TilS, tRNA(Ile)-lysidine synthase TilS/MesJ or tRNA-C32 2-thiocytidine synthase TtcA (COG0037; EC 6.3.4.19;EC 2.8.1.-): I5Q81_RS02735 (WP_066593298.1, 465 aa), I5Q81_RS05240 (WP_236578570.1, 311 aa)
  cytidine(34) in tRNA(Ile2) + L-lysine + ATP = lysidine(34) in tRNA(Ile2) + AMP + diphosphate + H(+)
- Trm4, tRNA-C34 or C48 C5-methylase Trm4/Trm9 (COG0144; EC:2.1.1.229;EC 2.1.1.-): I5Q81_RS05955 (WP_066594503.1, 433 aa), I5Q81_RS10015 (WP_084081392.1, 518 aa)
  5-(carboxymethyl)uridine(34) in tRNA + S-adenosyl-L-methionine = 5-(2-methoxy-2-oxoethyl)uridine(34) in tRNA + S-adenosyl-L-homocysteine
- Trm7, tRNA-C32/G34 (ribose-2'-O)-methylase Trm7 (COG0293; EC 2.1.1.205): I5Q81_RS02995 (WP_066593429.1, 214 aa)
  cytidine(32)/guanosine(34) in tRNA + 2 S-adenosyl-L-methionine = 2'-O-methylcytidine(32)/2'-O-methylguanosine(34) in tRNA + 2 S-adenosyl-L-homocysteine + 2 H(+)
- TrmA, tRNA/tmRNA/rRNA uracil-C5-methylase, TrmA/RlmC/RlmD family (COG2265; EC 2.1.1.35;EC 2.1.1.189;EC 2.1.1.190): I5Q81_RS09410 (WP_066590635.1, 484 aa)
  uridine(54) in tRNA + S-adenosyl-L-methionine = 5-methyluridine(54) in tRNA + S-adenosyl-L-homocysteine + H(+); uridine(747) in 23S rRNA + S-adenosyl-L-methionine = 5-methyluridine(747) in 23S rRNA + S-adenosyl-L-homocysteine + H(+); uridine(1939) in 23S rRNA + S-adenosyl-L-methionine = 5-methyluridine(1939) in 23S rRNA + S-adenosyl-L-homocysteine + H(+)
- TrmJ, tRNA-C32,U32 (ribose-2'-O)-methylase TrmJ or a related methyltransferase (COG0565; EC 2.1.1.200): I5Q81_RS12395 (WP_066591754.1, 259 aa)
  (1) cytidine(32) in tRNA + S-adenosyl-L-methionine = 2'-O-methylcytidine(32) in tRNA + S-adenosyl-L-homocysteine + H(+). (2) uridine(32) in tRNA + S-adenosyl-L-methionine = 2'-O-methyluridine(32) in tRNA + S-adenosyl-L-homocysteine + H(+)
- TapT, tRNA-U47 aminocarboxypropyltransferase TapT (COG1187; EC:2.5.1.25): I5Q81_RS05890 (WP_066594478.1, 230 aa), I5Q81_RS11860 (WP_084081434.1, 382 aa)
  a uridine in tRNA + S-adenosyl-L-methionine = a 3-[(3S)-3-amino-3-carboxypropyl]uridine in tRNA + S-methyl-5'-thioadenosine + H(+)
- TrmL, tRNA(Leu) C34 or U34 (ribose-2'-O)-methylase TrmL, contains SPOUT domain (COG0219; EC 2.1.1.207): I5Q81_RS05515 (WP_066594355.1, 156 aa)
  (1) cytidine(34) in tRNA + S-adenosyl-L-methionine = 2'-O-methylcytidine(34) in tRNA + S-adenosyl-L-homocysteine + H(+). (2) 5-carboxymethylaminomethyluridine(34) in tRNA(Leu) + S-adenosyl-L-methionine = 5-carboxymethylaminomethyl-2'-O-methyluridine(34) in tRNA(Leu) + S-adenosyl-L-homocysteine + H(+)
- Trm14, tRNA-G6 N2-methylase Trm14 (COG0116; EC 2.1.1.256): I5Q81_RS01055 (WP_066592582.1, 402 aa)
  guanosine(6) in tRNA + S-adenosyl-L-methionine = N(2)-methylguanosine(6) in tRNA + S-adenosyl-L-homocysteine + H(+)
- TruA, tRNA-U38,U39,U40 pseudouridine synthase TruA (COG0101; EC 5.4.99.12): I5Q81_RS12630 (WP_066591882.1, 257 aa)
  uridine(38/39/40) in tRNA = pseudouridine(38/39/40) in tRNA
- TruB, tRNA-U55 pseudouridine synthase TruB (COG0130; EC 5.4.99.25): I5Q81_RS11885 (WP_217983926.1, 292 aa)
  uridine(55) in tRNA = pseudouridine(55) in tRNA
- Tyw1, Wyosine [tRNA(Phe)-imidazoG37] synthetase (COG0731; EC 4.1.3.44): I5Q81_RS09390 (WP_066590630.1, 258 aa)
  N(1)-methylguanosine(37) in tRNA(Phe) + pyruvate + S-adenosyl-L-methionine = 4-demethylwyosine(37) in tRNA(Phe) + 5'-deoxyadenosine + L-methionine + CO2 + H2O
Not found in this genome: MiaE (COG4445), Bud32 (COG3642), Pcc1 (COG2892), Trm11 (COG1041), QueD (COG0720), QueE (COG0602), QueG (COG1600), CCA1 (COG1746), Cgi121 (COG1617), Gcd14 (COG2519), Pus10 (COG1258), SEN2 (COG1676), SelU (COG2603), Tan1 (COG1818), Thg1 (COG4021), TiaS (COG1571), TmcA (COG1444), TmcAL (COG1323), Trl1 (COG5324), Trm5 (COG2520), TrmFO (COG1206), Dcm (COG0270), CmoB (COG0500), CmoM (COG2227), TrmK (COG2384), TrmN6 (COG4123), TrmO (COG1720), TrmR (COG4122), TrmY (COG1901), Trm1 (COG1867), Trm10 (COG2419), TruD (COG0585), Tyw3 (COG1590),  (COG2117)
